MapMan bin: Vesicle trafficking > post-Golgi trafficking > vesicle tethering > RAB-GTPase activities > E-class RAB GTPase
Species: Schrenkiella parvula
Database: MapMan bin assignment (PLAZA 5.0)
Identifier: 22.3.4.1.5
Parent bin: Vesicle trafficking > post-Golgi trafficking > vesicle tethering > RAB-GTPase activities

Genes assigned to this bin (5):
Sp5g08740, Sp3g08250, Sp6g39230, Sp6g21520, Sp5g15550
